Amino acid metabolism > biosynthesis > shikimate family > tryptophan > anthranilate phosphoribosyltransferase
Tripterygium wilfordii, MapMan bin assignment (PLAZA 5.0)

Identifier: 4.1.5.3.2
Parent bin: Amino acid metabolism > biosynthesis > shikimate family > tryptophan

Genes assigned to this bin (1):
- TWI14G1066
